CDP-diacylglycerol biosynthesis in Corallococcus sicarius

Class: Phospholipid metabolism. Proteins placed by automatic annotation (unreviewed entries).

Sub-pathway: CDP-diacylglycerol from sn-glycerol 3-phosphate
Step 1 of 3: glycerol-3-phosphate 1-O-acyltransferase (EC 2.3.1.15). Genes: D7X12_31215 (A0A3A8NAE3)
  sn-glycerol 3-phosphate + an acyl-CoA = a 1-acyl-sn-glycero-3-phosphate + CoA [RHEA:15325]
Step 2 of 3: 1-acylglycerol-3-phosphate O-acyltransferase (EC 2.3.1.51). Genes: D7X12_34015 (A0A3A8MTV8), D7X12_24195 (A0A3A8NDD1), D7X12_05530 (A0A3A8NSD2)
  a 1-acyl-sn-glycero-3-phosphate + an acyl-CoA = a 1,2-diacyl-sn-glycero-3-phosphate + CoA [RHEA:19709]
Step 3 of 3: phosphatidate cytidylyltransferase (EC 2.7.7.41). Genes: D7X12_24375 (A0A3A8NI86)
  a 1,2-diacyl-sn-glycero-3-phosphate + CTP + H(+) = a CDP-1,2-diacyl-sn-glycerol + diphosphate [RHEA:16229]
